A KEGG organism pathway
Organism: Antarcticibacterium flavum (Prokaryotes > Bacteria > Bacteroidota > Antarcticibacterium)
Genes are placed on KEGG's reference pathway by orthology. The organism may not use every step.

## Reactions
- 3-[(3aS,4S,5R,7aS)-5-Hydroxy-7a-methyl-1-oxooctahydro-1H-inden-4-yl]-3-oxopropanoyl-CoA => Acetyl-CoA + (3aS,4S,5R,7aS)-5-Hydroxy-7a-methyl-1-oxooctahydro-1H-indene-4-carboxyl-CoA. 3-[(3aS,4S,5R,7aS)-5-Hydroxy-7a-methyl-1-oxooctahydro-1H-inden-4-yl]-3-oxopropanoyl-CoA + CoA <=> (3aS,4S,5R,7aS)-5-Hydroxy-7a-methyl-1-oxooctahydro-1H-indene-4-carboxyl-CoA + Acetyl-CoA (R13479, EC 2.3.1.16). Catalysed by acetyl-CoA acyltransferase: FHG64_03560.
- 9-Carboxy-6-methyl-3,7-dioxononanoyl-CoA => Acetyl-CoA + 7-Carboxy-4-methyl-5-oxoheptanoyl-CoA. 9-Carboxy-6-methyl-3,7-dioxononanoyl-CoA + CoA <=> 7-Carboxy-4-methyl-5-oxoheptanoyl-CoA + Acetyl-CoA (R13483, EC 2.3.1.16). Catalysed by acetyl-CoA acyltransferase: FHG64_03560.
- 3,24-Dioxocholest-4-en-26-oyl-CoA => Propanoyl-CoA + 3-Oxochol-4-en-24-oyl-CoA. 3,24-Dioxocholest-4-en-26-oyl-CoA + CoA <=> 3-Oxochol-4-en-24-oyl-CoA + Propanoyl-CoA (R13467, EC 2.3.1.16). Catalysed by acetyl-CoA acyltransferase: FHG64_03560.
- 3,22-Dioxochol-4-en-24-oyl-CoA => Acetyl-CoA + 3-Oxopregnene-20-carboxyl-CoA. 3,22-Dioxochol-4-en-24-oyl-CoA + CoA <=> 3-Oxopregnene-20-carboxyl-CoA + Acetyl-CoA (R13471, EC 2.3.1.16). Catalysed by acetyl-CoA acyltransferase: FHG64_03560.

Name of this pathway: Steroid degradation - Antarcticibacterium flavum
KEGG pathway afla00984
Class: Metabolism > Xenobiotics biodegradation and metabolism
